Organism: Stenotrophomonas pictorum JCM 9942. Proteins placed by automatic annotation (unreviewed entries).

Member: thymidylate synthase (EC 2.1.1.45). Genes: thyA (ARC78_11995, A0A0R0AIH4)
  dUMP + (6R)-5,10-methylene-5,6,7,8-tetrahydrofolate = 7,8-dihydrofolate + dTMP [RHEA:12104]

Pathway: dTTP biosynthesis (pyrimidine metabolism) in Stenotrophomonas pictorum JCM 9942.
